Tetrahydrofolylpolyglutamate biosynthesis in Senna tora

Class: Cofactor biosynthesis. Proteins placed by automatic annotation (unreviewed entries).

Member: tetrahydrofolate synthase (EC 6.3.2.17). Genes: G2W53_030360 (A0A834T906), G2W53_024522 (A0A834WDY5)
  (6S)-5,6,7,8-tetrahydrofolyl-(gamma-L-Glu)(n) + L-glutamate + ATP = (6S)-5,6,7,8-tetrahydrofolyl-(gamma-L-Glu)(n+1) + ADP + phosphate + H(+) [RHEA:10580]
